Pathway: Citrate cycle (TCA cycle) - Streptomyces boninensis TBRC7755
KEGG pathway sbon00020
Organism: Streptomyces boninensis TBRC7755
Projected from a reference pathway through KEGG orthologs, so not all of it need apply to this organism.
Only part of this genome's gene assignments is listed here.
Class: Metabolism > Carbohydrate metabolism

The citrate cycle (TCA cycle, Krebs cycle) is an important aerobic pathway for the final steps of the oxidation of carbohydrates and fatty acids. The cycle starts with acetyl-CoA, the activated form of acetate, derived from glycolysis and pyruvate oxidation for carbohydrates and from beta oxidation of fatty acids. The two-carbon acetyl group in acetyl-CoA is transferred to the four-carbon compound of oxaloacetate to form the six-carbon compound of citrate. In a series of reactions two carbons in citrate are oxidized to CO2 and the reaction pathway supplies NADH for use in the oxidative phosphorylation and other metabolic processes. The pathway also supplies important precursor metabolites including 2-oxoglutarate. At the end of the cycle the remaining four-carbon part is transformed back to oxaloacetate. According to the genome sequence data, many organisms seem to lack genes for the full cycle, but contain genes for specific segments.

Citrate cycle, second carbon oxidation, 2-oxoglutarate => oxaloacetate (module M00011, complete in this genome):
Step 1: 2-Oxoglutarate + Enzyme N6-(lipoyl)lysine => [Dihydrolipoyllysine-residue succinyltransferase] S-succinyldihydrolipoyllysine. 2-Oxoglutarate + Thiamin diphosphate <=> 3-Carboxy-1-hydroxypropyl-ThPP + CO2 (R00621, EC 1.2.4.2). Catalysed by multifunctional 2-oxoglutarate metabolism enzyme: ACNNMR_29700. Then: 3-Carboxy-1-hydroxypropyl-ThPP + Enzyme N6-(lipoyl)lysine <=> [Dihydrolipoyllysine-residue succinyltransferase] S-succinyldihydrolipoyllysine + Thiamin diphosphate (R03316, EC 1.2.4.2). Catalysed by multifunctional 2-oxoglutarate metabolism enzyme: ACNNMR_29700. Alternatively: 2-Oxoglutarate + Enzyme N6-(lipoyl)lysine <=> [Dihydrolipoyllysine-residue succinyltransferase] S-succinyldihydrolipoyllysine + CO2 (R01700, EC 1.2.4.2). Catalysed by multifunctional 2-oxoglutarate metabolism enzyme: ACNNMR_29700.
Step 2: [Dihydrolipoyllysine-residue succinyltransferase] S-succinyldihydrolipoyllysine <=> Succinyl-CoA + Enzyme N6-(dihydrolipoyl)lysine. Succinyl-CoA + Enzyme N6-(dihydrolipoyl)lysine <=> CoA + [Dihydrolipoyllysine-residue succinyltransferase] S-succinyldihydrolipoyllysine (R02570, EC 2.3.1.61). Catalysed by multifunctional 2-oxoglutarate metabolism enzyme: ACNNMR_29700.
Step 3: Enzyme N6-(dihydrolipoyl)lysine <=> Enzyme N6-(lipoyl)lysine. Enzyme N6-(dihydrolipoyl)lysine + NAD+ <=> Enzyme N6-(lipoyl)lysine + NADH + H+ (R07618, EC 1.8.1.4). Catalysed by dihydrolipoyl dehydrogenase: lpdA (ACNNMR_10465), lpdA (ACNNMR_21785).
Step 4: Succinyl-CoA <=> Succinate. ATP + Succinate + CoA <=> ADP + Orthophosphate + Succinyl-CoA (R00405, EC 6.2.1.5). Catalysed by succinyl-CoA synthetase alpha subunit: sucD (ACNNMR_27180), sucD (ACNNMR_42685); succinyl-CoA synthetase beta subunit: sucC (ACNNMR_27175).
Step 5: Succinate <=> Fumarate. Reaction R02164.
Step 6: Fumarate <=> (S)-Malate. Reaction R01082.
Step 7: (S)-Malate => Oxaloacetate. Reaction R00342 or R00361.

Further reactions:
- Pyruvate + Thiamin diphosphate => 2-(alpha-Hydroxyethyl)thiamine diphosphate. Pyruvate + Thiamin diphosphate <=> 2-(alpha-Hydroxyethyl)thiamine diphosphate + CO2 (R00014, EC 1.2.4.1). Catalysed by pyruvate dehydrogenase E1 component: aceE (ACNNMR_10510), aceE (ACNNMR_12380).
- 2-(alpha-Hydroxyethyl)thiamine diphosphate + Enzyme N6-(lipoyl)lysine <=> [Dihydrolipoyllysine-residue acetyltransferase] S-acetyldihydrolipoyllysine + Thiamin diphosphate (R03270, EC 1.2.4.1). Catalysed by pyruvate dehydrogenase E1 component: aceE.

Modules complete in this genome:
- Citrate cycle, second carbon oxidation, 2-oxoglutarate => oxaloacetate (M00011)
